Peptidoglycan biosynthesis in Oxobacter pfennigii

Class: Cell wall biogenesis. Proteins placed by automatic annotation (unreviewed entries).

Member: D-alanine--D-alanine ligase (EC 6.3.2.4). Genes: vanA (OXPF_05610, A0A0P8WD79), ddl_2 (OXPF_16710, A0A0P8WPV0)
  2 D-alanine + ATP = D-alanyl-D-alanine + ADP + phosphate + H(+) [RHEA:11224]
Member: UDP-N-acetylmuramate dehydrogenase (EC 1.3.1.98). Genes: murB (OXPF_28750, A0A0P9ADY3)
  UDP-N-acetyl-alpha-D-muramate + NADP(+) = UDP-N-acetyl-3-O-(1-carboxyvinyl)-alpha-D-glucosamine + NADPH + H(+) [RHEA:12248]
Member: glutamate racemase (EC 5.1.1.3). Genes: yrpC (OXPF_35140, A0A0P8W2M2)
  L-glutamate = D-glutamate [RHEA:12813]
Member: UDP-N-acetylmuramoyl-L-alanine--D-glutamate ligase (EC 6.3.2.9). Genes: murD (OXPF_27060, A0A0P9AEI1)
  UDP-N-acetyl-alpha-D-muramoyl-L-alanine + D-glutamate + ATP = UDP-N-acetyl-alpha-D-muramoyl-L-alanyl-D-glutamate + ADP + phosphate + H(+) [RHEA:16429]
Member: UDP-N-acetylglucosamine 1-carboxyvinyltransferase (EC 2.5.1.7). Genes: murAB (OXPF_36160, A0A0P8W5F4), murAA_2 (OXPF_22040, A0A0P8YAL4), murAA_1 (OXPF_17060, A0A0P8YBY5)
  phosphoenolpyruvate + UDP-N-acetyl-alpha-D-glucosamine = UDP-N-acetyl-3-O-(1-carboxyvinyl)-alpha-D-glucosamine + phosphate [RHEA:18681]
Member: UDP-N-acetylmuramate--L-alanine ligase (EC 6.3.2.8). Genes: murC (OXPF_35670, A0A0P8Y837)
  UDP-N-acetyl-alpha-D-muramate + L-alanine + ATP = UDP-N-acetyl-alpha-D-muramoyl-L-alanine + ADP + phosphate + H(+) [RHEA:23372]
Member: UDP-N-acetylmuramoyl-L-alanyl-D-glutamate--2,6-diaminopimelate ligase (EC 6.3.2.13). Genes: murE_1 (OXPF_22070, A0A0P8W8J1)
  UDP-N-acetyl-alpha-D-muramoyl-L-alanyl-D-glutamate + meso-2,6-diaminopimelate + ATP = UDP-N-acetyl-alpha-D-muramoyl-L-alanyl-gamma-D-glutamyl-meso-2,6-diaminopimelate + ADP + phosphate + H(+) [RHEA:23676]
Member: peptidoglycan glycosyltransferase (EC 2.4.99.28). Genes: pbpF_2 (OXPF_40820, A0A0P8W1K2), ftsW_4 (OXPF_40250, A0A0P8YRM2), pbpF_1 (OXPF_10350, A0A0P8YZM8)
  [GlcNAc-(1->4)-Mur2Ac(oyl-L-Ala-gamma-D-Glu-L-Lys-D-Ala-D-Ala)](n)-di-trans,octa-cis-undecaprenyl diphosphate + beta-D-GlcNAc-(1->4)-Mur2Ac(oyl-L-Ala-gamma-D-Glu-L-Lys-D-Ala-D-Ala)-di-trans,octa-cis-undecaprenyl diphosphate = [GlcNAc-(1->4)-Mur2Ac(oyl-L-Ala-gamma-D-Glu-L-Lys-D-Ala-D-Ala)](n+1)-di-trans,octa-cis-undecaprenyl diphosphate + di-trans,octa-cis-undecaprenyl diphosphate + H(+) [RHEA:23708]
Member: phospho-N-acetylmuramoyl-pentapeptide-transferase (EC 2.7.8.13). Genes: mraY (OXPF_22060, A0A0N8NT74)
  UDP-N-acetyl-alpha-D-muramoyl-L-alanyl-gamma-D-glutamyl-meso-2,6-diaminopimeloyl-D-alanyl-D-alanine + di-trans,octa-cis-undecaprenyl phosphate = di-trans,octa-cis-undecaprenyl diphospho-N-acetyl-alpha-D-muramoyl-L-alanyl-D-glutamyl-meso-2,6-diaminopimeloyl-D-alanyl-D-alanine + UMP [RHEA:28386]
Member: undecaprenyldiphospho-muramoylpentapeptide beta-N-acetylglucosaminyltransferase (EC 2.4.1.227). Genes: murG (OXPF_40560, A0A0P8WVK3)
  di-trans,octa-cis-undecaprenyl diphospho-N-acetyl-alpha-D-muramoyl-L-alanyl-D-glutamyl-meso-2,6-diaminopimeloyl-D-alanyl-D-alanine + UDP-N-acetyl-alpha-D-glucosamine = di-trans,octa-cis-undecaprenyl diphospho-[N-acetyl-alpha-D-glucosaminyl-(1->4)]-N-acetyl-alpha-D-muramoyl-L-alanyl-D-glutamyl-meso-2,6-diaminopimeloyl-D-alanyl-D-alanine + UDP + H(+) [RHEA:31227]
Other members. Genes: murJ (OXPF_10550, A0A0N8NTN9), ykuD_1 (OXPF_18800, A0A0P8WA02), dacB_3 (OXPF_23170, A0A0P8WNM6), ykuD_2 (OXPF_18810, A0A0P8X1V9), dacB_2 (OXPF_13460, A0A0P8X230), OXPF_12620 (A0A0P8YD32), dacA (OXPF_09910, A0A0P8YF33), dacF_2 (OXPF_13520, A0A0P8YYK2)
